MapMan bin: Protein translocation > chloroplast > inner envelope Sec2 post-import insertion system
Species: Zostera marina
Database: MapMan bin assignment (PLAZA 5.0)
Identifier: 23.1.4
Parent bin: Protein translocation > chloroplast
Child terms with annotated genes: Protein translocation > chloroplast > inner envelope Sec2 post-import insertion system > component SecA2 (1); Protein translocation > chloroplast > inner envelope Sec2 post-import insertion system > component SecY2 (1); Protein translocation > chloroplast > inner envelope Sec2 post-import insertion system > component SecE2 (1)

Protein translocation > chloroplast > inner envelope Sec2 post-import insertion system > component SecA2 (1):
- Zosma06g28380

Protein translocation > chloroplast > inner envelope Sec2 post-import insertion system > component SecY2 (1):
Zosma01g20570

Protein translocation > chloroplast > inner envelope Sec2 post-import insertion system > component SecE2 (1):
- Zosma04g14420
